Clusters of the STRING functional association network
Organism: Eucalyptus grandis

Mannan endo-1,4-beta-mannosidase-like, and Glycosyl hydrolase family 81, C-terminal domain: EUGRSUZ_L01830, EUGRSUZ_L01291, EUGRSUZ_K00550, EUGRSUZ_K00551, EUGRSUZ_K00548, EUGRSUZ_K01032, EUGRSUZ_I02120, EUGRSUZ_I02413, EUGRSUZ_I02118, EUGRSUZ_G02460, EUGRSUZ_F01879, EUGRSUZ_F02943, EUGRSUZ_E03950, A0A059CFI6, EUGRSUZ_A00780, EUGRSUZ_A01823
Mannan endo-1,4-beta-mannosidase-like, and Glycosyl hydrolase family 81, C-terminal domain: EUGRSUZ_L01830, EUGRSUZ_L01291, EUGRSUZ_K00550, EUGRSUZ_K00551, EUGRSUZ_K00548, EUGRSUZ_I02120, EUGRSUZ_I02413, EUGRSUZ_I02118, EUGRSUZ_E03950, EUGRSUZ_A00780, EUGRSUZ_A01823
Mannan endo-1,4-beta-mannosidase-like, and Glycosyl hydrolase family 81, C-terminal domain: EUGRSUZ_L01291, EUGRSUZ_I02120, EUGRSUZ_I02118, EUGRSUZ_E03950, EUGRSUZ_A00780, EUGRSUZ_A01823
Mixed, incl. BTB/POZ and MATH domain-containing protein 1-6, and Protein indeterminate-domain 1-16: EUGRSUZ_L00336, EUGRSUZ_K00174, EUGRSUZ_K00865, EUGRSUZ_K00603, EUGRSUZ_K01525, EUGRSUZ_K03404, EUGRSUZ_J00615, EUGRSUZ_I02463, EUGRSUZ_G01830, EUGRSUZ_G02966, EUGRSUZ_E00988, A0A059CG41, EUGRSUZ_C00661, EUGRSUZ_C00668, EUGRSUZ_B02207, EUGRSUZ_B02206, EUGRSUZ_B02487, EUGRSUZ_B02203, EUGRSUZ_B03566, EUGRSUZ_A01159, EUGRSUZ_A01724
Protein indeterminate-domain 1-16, and BPM, C-terminal: EUGRSUZ_K00865, EUGRSUZ_K01525, EUGRSUZ_J00615, EUGRSUZ_I02463, A0A059CG41, EUGRSUZ_C00661, EUGRSUZ_B02487, EUGRSUZ_B03566, EUGRSUZ_A01159, EUGRSUZ_A01724
BPM, C-terminal, and Protein indeterminate-domain 1-16: EUGRSUZ_K01525, EUGRSUZ_J00615, EUGRSUZ_C00661, EUGRSUZ_B02487, EUGRSUZ_B03566
Meprin and TRAF homology, and Cytokinin biosynthesis: EUGRSUZ_L00336, EUGRSUZ_K00174, EUGRSUZ_K00603, EUGRSUZ_K03404, EUGRSUZ_G01830, EUGRSUZ_C00668, EUGRSUZ_B02207, EUGRSUZ_B02206, EUGRSUZ_B02203
Broad-Complex, Tramtrack and Bric a brac, and BTB/POZ domain: EUGRSUZ_L00413, EUGRSUZ_L00420, EUGRSUZ_K01934, EUGRSUZ_J00138, EUGRSUZ_H00853, EUGRSUZ_F03607, EUGRSUZ_F04351, EUGRSUZ_E00993, EUGRSUZ_E00992, EUGRSUZ_A00657
Broad-Complex, Tramtrack and Bric a brac, and Plant self-incompatibility S1: EUGRSUZ_L00413, EUGRSUZ_K01934, EUGRSUZ_J00138, EUGRSUZ_H00853, EUGRSUZ_E00992
Cytokinin biosynthesis, and Meprin and TRAF homology: EUGRSUZ_K00614, EUGRSUZ_K00615, EUGRSUZ_F03544, EUGRSUZ_D02034, EUGRSUZ_B02205
Mixed, incl. N6-(Delta2-isopentenyl)-adenosine 5-monophosphate phosphoribohydrolase activity, and MATH domain: EUGRSUZ_L00337, EUGRSUZ_K00592, EUGRSUZ_K00285, EUGRSUZ_K00617, EUGRSUZ_J00963, EUGRSUZ_J00920, EUGRSUZ_I02718, EUGRSUZ_H00103, EUGRSUZ_F00602, EUGRSUZ_F01639, EUGRSUZ_D01479, EUGRSUZ_C04145, EUGRSUZ_A01146
N6-(Delta2-isopentenyl)-adenosine 5-monophosphate phosphoribohydrolase activity, and ELO family, conserved site: EUGRSUZ_L00337, EUGRSUZ_I02718, EUGRSUZ_F00602, EUGRSUZ_F01639, EUGRSUZ_D01479
Gcn5-related N-acetyltransferase, and Broad-Complex, Tramtrack and Bric a brac: EUGRSUZ_H03925, EUGRSUZ_F03961, EUGRSUZ_F03793, EUGRSUZ_E00983, EUGRSUZ_E00994
Mixed, incl. Spindle pole body-associated protein Vik1/Cik1, microtubule binding domain, and Meprin and TRAF homology: EUGRSUZ_K00597, EUGRSUZ_K00593, EUGRSUZ_K00611, EUGRSUZ_I02057, EUGRSUZ_H04874, EUGRSUZ_F04455, EUGRSUZ_D01013, EUGRSUZ_D02103, EUGRSUZ_C02954, EUGRSUZ_C04158, EUGRSUZ_B02759, EUGRSUZ_B03180, EUGRSUZ_A01473, EUGRSUZ_A02334, EUGRSUZ_A02798
Mixed, incl. Spindle pole body-associated protein Vik1/Cik1, microtubule binding domain, and F-box-like: EUGRSUZ_K00593, EUGRSUZ_D01013, EUGRSUZ_B03180, EUGRSUZ_A02334, EUGRSUZ_A02798
Mixed, incl. MATH domain, and MYB-like transcription factor EOBI/EOBII-like, plant: EUGRSUZ_K00597, EUGRSUZ_K00611, EUGRSUZ_I02057, EUGRSUZ_D02103, EUGRSUZ_A01473
Mixed, incl. BTB/POZ domain-containing protein AtSIBP1-like, and Receptor-like serine/threonine-protein kinase At4g25390-like: EUGRSUZ_K00180, EUGRSUZ_H04087, EUGRSUZ_F02008, EUGRSUZ_E00864, EUGRSUZ_A01477
F-box/kelch-repeat protein KMD1-4, and Kelch repeat F-box protein SAGL1-like: EUGRSUZ_J03015, EUGRSUZ_J03014, EUGRSUZ_E00142, EUGRSUZ_E00146, EUGRSUZ_E00152, EUGRSUZ_B01523, EUGRSUZ_B03615, EUGRSUZ_B03870
Mixed, incl. Nicotinamide salvaging, and Head development: EUGRSUZ_L00910, EUGRSUZ_J00121, EUGRSUZ_J02052, EUGRSUZ_J02251, EUGRSUZ_F01707, EUGRSUZ_E00230, EUGRSUZ_E01963, EUGRSUZ_E01961, EUGRSUZ_C00603, EUGRSUZ_B03948, A0A059DE40
Nicotinamide salvaging, and Head development: EUGRSUZ_J00121, EUGRSUZ_F01707, EUGRSUZ_E00230, EUGRSUZ_C00603, A0A059DE40
Preribosome, large subunit precursor, and Ribosomal large subunit biogenesis: EUGRSUZ_K00186, EUGRSUZ_K00976, EUGRSUZ_K01009, EUGRSUZ_K01212, EUGRSUZ_K00985, EUGRSUZ_K01460, EUGRSUZ_K01388, EUGRSUZ_K02620, EUGRSUZ_K02829, EUGRSUZ_K03479, EUGRSUZ_K03607, EUGRSUZ_K03362, EUGRSUZ_J02686, EUGRSUZ_J02606, EUGRSUZ_I01280, EUGRSUZ_I01295, EUGRSUZ_I01748, EUGRSUZ_I02026, EUGRSUZ_I02710, EUGRSUZ_H00916, EUGRSUZ_H01153, EUGRSUZ_H01383, EUGRSUZ_H02337, EUGRSUZ_H02450, EUGRSUZ_H02888, EUGRSUZ_H04416, EUGRSUZ_H04882, EUGRSUZ_G00349, EUGRSUZ_G02299, EUGRSUZ_G02808, EUGRSUZ_G02711, EUGRSUZ_G03090, EUGRSUZ_G02942, EUGRSUZ_F01099, EUGRSUZ_F01461, EUGRSUZ_F02036, EUGRSUZ_F02760, EUGRSUZ_F03333, EUGRSUZ_F03998, EUGRSUZ_E01101, EUGRSUZ_E01709, EUGRSUZ_E02428, EUGRSUZ_E02846, EUGRSUZ_E03531, EUGRSUZ_C01065, EUGRSUZ_C01884, EUGRSUZ_C02216, EUGRSUZ_C03787, EUGRSUZ_B00992, EUGRSUZ_B02498, EUGRSUZ_B03642, EUGRSUZ_A00214, EUGRSUZ_B03893, EUGRSUZ_A01543, EUGRSUZ_A02139
Central cylinder, and Zinc finger, CCHC-type superfamily: EUGRSUZ_J02052, EUGRSUZ_J02251, EUGRSUZ_E01963, EUGRSUZ_E01961, EUGRSUZ_B03948
Mixed, incl. mRNA methylation, and YTH domain: EUGRSUZ_K02091, EUGRSUZ_K03186, EUGRSUZ_J01718, EUGRSUZ_J02428, EUGRSUZ_J02262, EUGRSUZ_J02427, EUGRSUZ_J02616, EUGRSUZ_J03195, EUGRSUZ_I01752, EUGRSUZ_I02739, EUGRSUZ_I02738, EUGRSUZ_H01531, EUGRSUZ_H02333, EUGRSUZ_H02332, EUGRSUZ_H04120, EUGRSUZ_H04096, EUGRSUZ_G01768, EUGRSUZ_G02918, EUGRSUZ_F01540, A0A059BXL3, EUGRSUZ_E01036, EUGRSUZ_E01003, EUGRSUZ_E01439, EUGRSUZ_D01689, EUGRSUZ_D01949, EUGRSUZ_D02456, EUGRSUZ_C00153, EUGRSUZ_C00706, EUGRSUZ_C03422, EUGRSUZ_C03795, EUGRSUZ_B00240, EUGRSUZ_B00565, EUGRSUZ_B02032, EUGRSUZ_B02246, EUGRSUZ_B02600, EUGRSUZ_B02625, A0A059D5Q8, A0A059D6F8, EUGRSUZ_B02885, EUGRSUZ_B03160, EUGRSUZ_B03591, EUGRSUZ_B03880, EUGRSUZ_B03590, EUGRSUZ_B03955, EUGRSUZ_A00110, EUGRSUZ_A00287, EUGRSUZ_A01659, EUGRSUZ_A02578, EUGRSUZ_A02869, EUGRSUZ_A02722
Mixed, incl. mRNA methylation, and YTH domain: EUGRSUZ_K02091, EUGRSUZ_J01718, EUGRSUZ_J02428, EUGRSUZ_J02616, EUGRSUZ_J03195, EUGRSUZ_I01752, EUGRSUZ_I02738, EUGRSUZ_H01531, EUGRSUZ_H04120, EUGRSUZ_H04096, EUGRSUZ_G01768, EUGRSUZ_G02918, EUGRSUZ_F01540, A0A059BXL3, EUGRSUZ_E01036, EUGRSUZ_E01003, EUGRSUZ_E01439, EUGRSUZ_D01689, EUGRSUZ_D01949, EUGRSUZ_D02456, EUGRSUZ_C03422, EUGRSUZ_C03795, EUGRSUZ_B00240, EUGRSUZ_B00565, EUGRSUZ_B02032, EUGRSUZ_B02625, A0A059D5Q8, A0A059D6F8, EUGRSUZ_B03591, EUGRSUZ_B03880, EUGRSUZ_B03590, EUGRSUZ_B03955, EUGRSUZ_A01659, EUGRSUZ_A02578, EUGRSUZ_A02869, EUGRSUZ_A02722
Mixed, incl. mRNA methylation, and YTH domain: EUGRSUZ_J01718, EUGRSUZ_J02428, EUGRSUZ_J02616, EUGRSUZ_J03195, EUGRSUZ_I01752, EUGRSUZ_H01531, EUGRSUZ_H04120, EUGRSUZ_H04096, EUGRSUZ_G01768, EUGRSUZ_G02918, A0A059BXL3, EUGRSUZ_E01036, EUGRSUZ_E01003, EUGRSUZ_D01689, EUGRSUZ_D01949, EUGRSUZ_C03422, EUGRSUZ_C03795, EUGRSUZ_B00240, A0A059D5Q8, A0A059D6F8, EUGRSUZ_B03591, EUGRSUZ_B03880, EUGRSUZ_B03590, EUGRSUZ_B03955, EUGRSUZ_A02578, EUGRSUZ_A02869
mRNA methylation, and YTH domain: EUGRSUZ_J01718, EUGRSUZ_J02616, EUGRSUZ_J03195, EUGRSUZ_I01752, EUGRSUZ_H01531, EUGRSUZ_H04096, EUGRSUZ_G02918, EUGRSUZ_E01003, EUGRSUZ_D01689, EUGRSUZ_D01949, EUGRSUZ_C03422, EUGRSUZ_B00240, A0A059D5Q8, A0A059D6F8, EUGRSUZ_B03591, EUGRSUZ_B03880, EUGRSUZ_B03590, EUGRSUZ_A02578
mRNA methylation, and YTH domain: EUGRSUZ_J03195, EUGRSUZ_H01531, EUGRSUZ_D01689, EUGRSUZ_D01949, EUGRSUZ_C03422, EUGRSUZ_B00240, A0A059D5Q8, A0A059D6F8, EUGRSUZ_B03591, EUGRSUZ_B03880, EUGRSUZ_A02578
mRNA methylation: EUGRSUZ_D01689, EUGRSUZ_C03422, EUGRSUZ_B00240, A0A059D5Q8, EUGRSUZ_B03880, EUGRSUZ_A02578
Preribosome, large subunit precursor, and TRASH domain: EUGRSUZ_K00186, EUGRSUZ_K01009, EUGRSUZ_K01460, EUGRSUZ_K01388, EUGRSUZ_K02620, EUGRSUZ_K03607, EUGRSUZ_J02686, EUGRSUZ_I01280, EUGRSUZ_I01748, EUGRSUZ_I02026, EUGRSUZ_I02710, EUGRSUZ_H01153, EUGRSUZ_H01383, EUGRSUZ_G02808, EUGRSUZ_G02711, EUGRSUZ_G03090, EUGRSUZ_G02942, EUGRSUZ_F01099, EUGRSUZ_F01461, EUGRSUZ_F03998, EUGRSUZ_E01709, EUGRSUZ_E02428, EUGRSUZ_E03531, EUGRSUZ_C01065, EUGRSUZ_C01884, EUGRSUZ_C02216, EUGRSUZ_C03787, EUGRSUZ_B00992, EUGRSUZ_B02498, EUGRSUZ_B03642, EUGRSUZ_B03893, EUGRSUZ_A02139
YTH domain, and Exosome (RNase complex): EUGRSUZ_I01752, EUGRSUZ_H04096, EUGRSUZ_G02918, EUGRSUZ_E01003, EUGRSUZ_B03590
Mixed, incl. Methyltransferase domain, and K(+) efflux antiporter 4/5/6-like: EUGRSUZ_H04120, EUGRSUZ_G01768, EUGRSUZ_E01036, EUGRSUZ_C03795, EUGRSUZ_B03955, EUGRSUZ_A02869
Preribosome, large subunit precursor, and TRASH domain: EUGRSUZ_K00186, EUGRSUZ_K01460, EUGRSUZ_K02620, EUGRSUZ_K03607, EUGRSUZ_J02686, EUGRSUZ_I01280, EUGRSUZ_I01748, EUGRSUZ_I02026, EUGRSUZ_I02710, EUGRSUZ_H01153, EUGRSUZ_G02808, EUGRSUZ_G02711, EUGRSUZ_G03090, EUGRSUZ_G02942, EUGRSUZ_F01099, EUGRSUZ_F01461, EUGRSUZ_F03998, EUGRSUZ_E01709, EUGRSUZ_E02428, EUGRSUZ_E03531, EUGRSUZ_C01065, EUGRSUZ_C01884, EUGRSUZ_C02216, EUGRSUZ_B02498, EUGRSUZ_B03642, EUGRSUZ_B03893, EUGRSUZ_A02139
Mixed, incl. Replication fork processing, and MT-A70-like: EUGRSUZ_K02091, EUGRSUZ_F01540, EUGRSUZ_B00565, EUGRSUZ_B02625, EUGRSUZ_A01659, EUGRSUZ_A02722
Mixed, incl. Selenoprotein F/M, and Peroxiredoxin-like 2A/B/C: EUGRSUZ_K03186, EUGRSUZ_J02262, EUGRSUZ_J02427, EUGRSUZ_I02739, EUGRSUZ_H02333, EUGRSUZ_H02332, EUGRSUZ_C00153, EUGRSUZ_C00706, EUGRSUZ_B02246, EUGRSUZ_B02600, EUGRSUZ_B02885, EUGRSUZ_B03160, EUGRSUZ_A00110, EUGRSUZ_A00287
Mixed, incl. Nit1/2, carbon-nitrogen hydrolase domain, and mRNA stabilization: EUGRSUZ_K03186, EUGRSUZ_J02262, EUGRSUZ_J02427, EUGRSUZ_C00153, EUGRSUZ_C00706, EUGRSUZ_B02600, EUGRSUZ_B03160
Mixed, incl. TRASH domain, and NOG1, N-terminal helical domain: EUGRSUZ_K01460, EUGRSUZ_K03607, EUGRSUZ_J02686, EUGRSUZ_I01748, EUGRSUZ_I02026, EUGRSUZ_F03998, EUGRSUZ_E03531, EUGRSUZ_B02498, EUGRSUZ_B03642, EUGRSUZ_B03893
Selenoprotein F/M, and Selenoprotein, Rdx-type: EUGRSUZ_I02739, EUGRSUZ_H02333, EUGRSUZ_B02246, EUGRSUZ_A00110, EUGRSUZ_A00287
Mixed, incl. Noc2p family, and PeBoW complex: EUGRSUZ_K01460, EUGRSUZ_K03607, EUGRSUZ_I01748, EUGRSUZ_I02026, EUGRSUZ_B03642
Mixed, incl. Protein arginylation, and Peptidase of plants and bacteria: EUGRSUZ_J00226, EUGRSUZ_J00227, EUGRSUZ_J00230, EUGRSUZ_J00228, EUGRSUZ_J00232, EUGRSUZ_I00018, EUGRSUZ_I01173, EUGRSUZ_I02068, EUGRSUZ_I02066, EUGRSUZ_H03370, EUGRSUZ_H04317, EUGRSUZ_G01332, EUGRSUZ_G01335, EUGRSUZ_F04346, EUGRSUZ_C02102, EUGRSUZ_C04217, A0A059CXK5, EUGRSUZ_B00154, A0A059CY97
Mixed, incl. Protein arginylation, and Response to monoamine: EUGRSUZ_J00226, EUGRSUZ_J00227, EUGRSUZ_J00230, EUGRSUZ_J00228, EUGRSUZ_J00232, EUGRSUZ_I01173, EUGRSUZ_I02068, EUGRSUZ_I02066, EUGRSUZ_H04317, EUGRSUZ_F04346, EUGRSUZ_C02102
